Protoheme biosynthesis in Agrococcus casei LMG 22410

Class: Porphyrin-containing compound metabolism. Proteins placed by automatic annotation (unreviewed entries).

Member: coproporphyrin ferrochelatase (EC 4.99.1.9). Genes: cpfC (CZ674_12935, A0A1R4GL90)
  Fe-coproporphyrin III + 2 H(+) = coproporphyrin III + Fe(2+) [RHEA:49572]
